Organism: Manihot esculenta
Source: MapMan bin assignment (MapMan store resource 540)

Genes assigned to this bin (1):
- LOC110615174 (50S ribosomal protein L5, chloroplastic)

MapMan bin: Protein biosynthesis > organelle machinery > plastidial ribosome biogenesis > large ribosomal subunit proteome > component uL5c
Identifier: 17.6.2.2.5
Parent bin: Protein biosynthesis > organelle machinery > plastidial ribosome biogenesis > large ribosomal subunit proteome
